CDP-diacylglycerol biosynthesis in Deinococcus maricopensis DSM 21211

Class: Phospholipid metabolism. Proteins placed by automatic annotation (unreviewed entries).

Sub-pathway: CDP-diacylglycerol from sn-glycerol 3-phosphate
Step 3 of 3: phosphatidate cytidylyltransferase (EC 2.7.7.41). Genes: Deima_2645 (E8UB39)
  a 1,2-diacyl-sn-glycero-3-phosphate + CTP + H(+) = a CDP-1,2-diacyl-sn-glycerol + diphosphate [RHEA:16229]
